Anaplerotic Reactions in Croceicoccus naphthovorans PQ 2
Subsystem of EMBL GEMs Croceicoccus naphthovorans PQ 2, a genome-scale metabolic model of Croceicoccus naphthovorans PQ 2. It holds 7 reactions and 9 genes.
The model file names no subsystems; reactions are grouped by the subsystem or pathway that their identifiers have in BiGG, VMH, KEGG or MetaCyc, so a group may be only a fragment of its pathway.

- Isocitrate → Glyoxylate + Succinate in the cytosol. Isocitrate lyase (EC 4.1.3.1), encoded by WP_047819560.1.
- Acetyl-CoA + Glyoxylate + H2O → CoA + H+ + L-Malate in the cytosol. Malate synthase (EC 2.3.3.9), encoded by WP_047819868.1.
- L-Malate + NADP+ → CO2 + NADPH + Pyruvate in the cytosol. Malic enzyme (NADP) (EC 1.1.1.40), encoded by WP_047819696.1.
- H2O + Diphosphate → H+ + 2 Phosphate in the cytosol. Inorganic diphosphatase (EC 3.6.1.1), encoded by WP_047819473.1 or WP_047820879.1 or WP_047822459.1.
- H2O + Inorganic triphosphate → H+ + Phosphate + Diphosphate in the cytosol. Inorganic triphosphatase (EC 3.6.1.25), encoded by WP_047820879.1 or WP_047822459.1.
- CO2 + H2O + Phosphoenolpyruvate → H+ + Oxaloacetate + Phosphate in the cytosol. Phosphoenolpyruvate carboxylase (EC 4.1.1.31), encoded by WP_047819851.1.
- ATP + Oxaloacetate → ADP + CO2 + Phosphoenolpyruvate in the cytosol. Phosphoenolpyruvate carboxykinase (EC 4.1.1.49), encoded by WP_047819819.1 or WP_047819950.1.

Genes: WP_047819560.1, WP_047819868.1, WP_047819696.1, WP_047819473.1, WP_047820879.1, WP_047822459.1, WP_047819851.1, WP_047819819.1, WP_047819950.1